Organism: Gallus gallus

Ligands in cell-cell communication lists:
1. WNT2: listed by ConnectomeDB2025; inferred from the human pair; PMID 12138115
2. WNT5A: listed by ConnectomeDB2025; inferred from the human pair; PMID 27402827
3. WNT7A: listed by ConnectomeDB2025; inferred from the human pair; PMID 15705594
4. WNT9A (Protein Wnt-9a): listed by ConnectomeDB2025; inferred from the human pair; PMID 31110287

Receptor: FZD9
Protein name: Frizzled-9 (Fragment)